Predicted complex AKIP1-POC1A-PSMD9-SAXO6
Organism: Homo sapiens
Complex Portal accession: CPX-14582

Components:
PSMD9 (26S proteasome non-ATPase regulatory subunit 9, UniProt O00233)
POC1A (POC1 centriolar protein homolog A, UniProt Q8NBT0)
SAXO6 (Stabilizer of axonemal microtubules 6, UniProt Q8TC05)
AKIP1 (A-kinase-interacting protein 1, UniProt Q9NQ31)

hu.MAP: huMAP3_00517.1
Evidence: machine learning method evidence used in automatic assertion (ECO:0008004)